Pathway: Teichoic acid biosynthesis - Candidatus Kaiserbacteria bacterium NC_groundwater_79_Ag_B-0.1um_58_26
KEGG pathway kbn00552
Organism: Candidatus Kaiserbacteria bacterium NC_groundwater_79_Ag_B-0.1um_58_26 (Prokaryotes > Bacteria > Bacteria incertae sedis > Bacteria candidate phyla)
The steps and any description are KEGG's general ones. This genome's genes are matched to them by orthology.
Class: Metabolism > Glycan biosynthesis and metabolism

Reactions:
- di-trans,poly-cis-Undecaprenyl diphosphate => di-trans,poly-cis-Undecaprenyl phosphate. di-trans,poly-cis-Undecaprenyl diphosphate + H2O <=> di-trans,poly-cis-Undecaprenyl phosphate + Orthophosphate (R05627, EC 3.6.1.27). Catalysed by undecaprenyl-diphosphatase: HYS26_03515; undecaprenyl-diphosphatase: HYS26_03510.
